Organism: Triticum turgidum
Source: MapMan bin assignment (PLAZA 5.0)

Genes assigned to this bin (4):
TRITD7Av1G052070, TRITD3Av1G048140, TRITD7Bv1G026560, TRITD3Bv1G059870

MapMan bin: Coenzyme metabolism > coenzyme A biosynthesis > phosphopantothenoylcysteine decarboxylase
Identifier: 7.4.4
Parent bin: Coenzyme metabolism > coenzyme A biosynthesis
